Naphthalene degradation - Scytonema sp. HK-05
KEGG pathway scyt00626
Organism: Scytonema sp. HK-05 (Prokaryotes > Bacteria > Cyanobacteriota > Scytonema)
Projected from a reference pathway through KEGG orthologs, so not all of it need apply to this organism.
Class: Metabolism > Xenobiotics biodegradation and metabolism

Reactions
1-Hydroxymethylnaphthalene => 1-Naphthaldehyde. 1-Hydroxymethylnaphthalene + NAD+ <=> 1-Naphthaldehyde + NADH + H+ (R06917, EC 1.1.1.1). Catalysed by S-(hydroxymethyl)glutathione dehydrogenase / alcohol dehydrogenase: SAMD_36920; alcohol dehydrogenase, propanol-preferring: SAMD_43340.
(2-Naphthyl)methanol => 2-Naphthaldehyde. (2-Naphthyl)methanol + NAD+ <=> 2-Naphthaldehyde + NADH + H+ (R06927, EC 1.1.1.1). Catalysed by S-(hydroxymethyl)glutathione dehydrogenase / alcohol dehydrogenase: SAMD_36920; alcohol dehydrogenase, propanol-preferring: SAMD_43340.
